RNA processing > pre-mRNA splicing > U2-type-intron-specific major spliceosome > U2 small nuclear ribonucleoprotein particle (snRNP) > splicing factor 3A complex > component SF3A1
Trifolium pratense, MapMan bin assignment (PLAZA 5.0)

Identifier: 16.2.1.2.3.1
Parent bin: RNA processing > pre-mRNA splicing > U2-type-intron-specific major spliceosome > U2 small nuclear ribonucleoprotein particle (snRNP) > splicing factor 3A complex

Genes assigned to this bin (2):
- TPR.G12859
- TPR.G26451
